Protein glycosylation in Dichanthelium oligosanthes

Class: Protein modification. Proteins placed by automatic annotation (unreviewed entries).

Member: alpha-1,3-mannosyl-glycoprotein 2-beta-N-acetylglucosaminyltransferase (EC 2.4.1.101). Genes: BAE44_0019425 (A0A1E5V310)
  N(4)-(alpha-D-Man-(1->3)-[alpha-D-Man-(1->3)-[alpha-D-Man-(1->6)]-alpha-D-Man-(1->6)]-beta-D-Man-(1->4)-beta-D-GlcNAc-(1->4)-beta-D-GlcNAc)-L-asparaginyl-[protein] (N-glucan mannose isomer 5A1,2) + UDP-N-acetyl-alpha-D-glucosamine = N(4)-{beta-D-GlcNAc-(1->2)-alpha-D-Man-(1->3)-[alpha-D-Man-(1->3)-[alpha-D-Man-(1->6)]-alpha-D-Man-(1->6)]-beta-D-Man-(1->4)-beta-D-GlcNAc-(1->4)-beta-D-GlcNAc}-L-asparaginyl-[protein] + UDP + H(+) [RHEA:11456]
Member: alpha-1,6-mannosyl-glycoprotein 2-beta-N-acetylglucosaminyltransferase (EC 2.4.1.143). Genes: BAE44_0000519 (A0A1E5WM43)
  an N(4)-{beta-D-GlcNAc-(1->2)-alpha-D-Man-(1->3)-[alpha-D-Man-(1->6)]-beta-D-Man-(1->4)-beta-D-GlcNAc-(1->4)-beta-D-GlcNAc}-L-asparaginyl-[protein] + UDP-N-acetyl-alpha-D-glucosamine = N(4)-{beta-D-GlcNAc-(1->2)-alpha-D-Man-(1->3)-[beta-D-GlcNAc-(1->2)-alpha-D-Man-(1->6)]-beta-D-Man-(1->4)-beta-D-GlcNAc-(1->4)-beta-D-GlcNAc}-L-asparaginyl-[protein] + UDP + H(+) [RHEA:12941]
Member: UDP-N-acetylglucosamine--dolichyl-phosphate N-acetylglucosaminephosphotransferase (EC 2.7.8.15). Genes: BAE44_0022518 (A0A1E5UU61)
  a di-trans,poly-cis-dolichyl phosphate + UDP-N-acetyl-alpha-D-glucosamine = an N-acetyl-alpha-D-glucosaminyl-diphospho-di-trans,poly-cis-dolichol + UMP [RHEA:13289]
Member: dolichyl-phosphate beta-D-mannosyltransferase (EC 2.4.1.83). Genes: BAE44_0013947 (A0A1E5VIR6)
  a di-trans,poly-cis-dolichyl phosphate + GDP-alpha-D-mannose = a di-trans,poly-cis-dolichyl beta-D-mannosyl phosphate + GDP [RHEA:21184]
Member: dolichyl-diphosphooligosaccharide--protein glycotransferase (EC 2.4.99.18). Genes: BAE44_0021011 (A0A1E5UYK6), BAE44_0019617 (A0A1E5V2S9), BAE44_0007146 (A0A1E5W377)
  a di-trans,poly-cis-dolichyl diphosphooligosaccharide + L-asparaginyl-[protein] = N(4)-(oligosaccharide-(1->4)-N-acetyl-beta-D-glucosaminyl-(1->4)-N-acetyl-beta-D-glucosaminyl)-L-asparaginyl-[protein] + a di-trans,poly-cis-dolichyl diphosphate + H(+) [RHEA:22980]
Member: GDP-Man:Man2GlcNAc2-PP-dolichol alpha-1,6-mannosyltransferase (EC 2.4.1.257); GDP-Man:Man1GlcNAc2-PP-dolichol alpha-1,3-mannosyltransferase (EC 2.4.1.132). Genes: BAE44_0001526 (A0A1E5WJ67)
  an alpha-D-Man-(1->3)-beta-D-Man-(1->4)-beta-D-GlcNAc-(1->4)-alpha-D-GlcNAc-diphospho-di-trans,poly-cis-dolichol + GDP-alpha-D-mannose = an alpha-D-Man-(1->3)-[alpha-D-Man-(1->6)]-beta-D-Man-(1->4)-beta-D-GlcNAc-(1->4)-alpha-D-GlcNAc-diphospho-di-trans,poly-cis-dolichol + GDP + H(+) [RHEA:29519]
  a beta-D-Man-(1->4)-beta-D-GlcNAc-(1->4)-alpha-D-GlcNAc-diphospho-di-trans,poly-cis-dolichol + GDP-alpha-D-mannose = an alpha-D-Man-(1->3)-beta-D-Man-(1->4)-beta-D-GlcNAc-(1->4)-alpha-D-GlcNAc-diphospho-di-trans,poly-cis-dolichol + GDP + H(+) [RHEA:29515]
Member: ditrans,polycis-polyprenyl diphosphate synthase [(2E,6E)-farnesyl diphosphate specific] (EC 2.5.1.87). Genes: BAE44_0024403 (A0A1E5UNX6)
  n isopentenyl diphosphate + (2E,6E)-farnesyl diphosphate = a di-trans,poly-cis-polyprenyl diphosphate + n diphosphate [RHEA:53008]
Other members. Genes: BAE44_0025864 (A0A1E5UJX9), BAE44_0025121 (A0A1E5UM07), BAE44_0024604 (A0A1E5UNC8), BAE44_0024246 (A0A1E5UPD8), BAE44_0024011 (A0A1E5UQ77), BAE44_0023437 (A0A1E5URU8), BAE44_0020276 (A0A1E5V0W8), BAE44_0020008 (A0A1E5V1D5), BAE44_0019589 (A0A1E5V2P8), BAE44_0017894 (A0A1E5V7Q9), BAE44_0016759 (A0A1E5VAP1), BAE44_0016707 (A0A1E5VAT5), BAE44_0015398 (A0A1E5VEL0), BAE44_0015280 (A0A1E5VEY3), BAE44_0014863 (A0A1E5VG64), BAE44_0012902 (A0A1E5VLS5), BAE44_0011915 (A0A1E5VPS7), BAE44_0011530 (A0A1E5VQQ6), BAE44_0010065 (A0A1E5VUW8), BAE44_0009916 (A0A1E5VVF0), BAE44_0009155 (A0A1E5VXI4), BAE44_0008545 (A0A1E5VZA0), BAE44_0008229 (A0A1E5W061), BAE44_0008187 (A0A1E5W078), BAE44_0007637 (A0A1E5W1S5), BAE44_0006877 (A0A1E5W3Z2), BAE44_0006933 (A0A1E5W440), BAE44_0005987 (A0A1E5W6G5), BAE44_0005973 (A0A1E5W6H7), BAE44_0004563 (A0A1E5WAJ2), BAE44_0004370 (A0A1E5WB48), BAE44_0003194 (A0A1E5WES5), BAE44_0002840 (A0A1E5WG53), BAE44_0001670 (A0A1E5WIV4), BAE44_0000800 (A0A1E5WL85), BAE44_0000807 (A0A1E5WLE2), BAE44_0000962 (A0A1E5WLK5)
